Organism: Edwardsiella tarda FL6-60. Proteins placed by automatic annotation (unreviewed entries).

Member: cysteine desulfurase (EC 2.8.1.7). Genes: iscS (ETAF_2554, A0A0H3DT42)
  (sulfur carrier)-H + L-cysteine = (sulfur carrier)-SH + L-alanine [RHEA:43892]

Pathway: iron-sulfur cluster biosynthesis (cofactor biosynthesis) in Edwardsiella tarda FL6-60.
